Lus10006491.g targets
Linum usitatissimum, PlantRegMap

Method: promoter scan with the factor's binding motif, no further support

Genes with the motif in their promoter (497):
Lus10000041.g, Lus10000183.g, Lus10000223.g, Lus10000286.g, Lus10000389.g, Lus10000392.g, Lus10000467.g, Lus10000661.g, Lus10000704.g, Lus10000712.g, Lus10000762.g, Lus10000856.g, Lus10000927.g, Lus10001393.g, Lus10001535.g, Lus10001556.g, Lus10001752.g, Lus10001800.g, Lus10001824.g, Lus10001832.g, Lus10001975.g, Lus10002184.g, Lus10002202.g, Lus10002321.g, Lus10002351.g,
Lus10002369.g, Lus10002506.g, Lus10002551.g, Lus10002573.g, Lus10002596.g, Lus10002766.g, Lus10002786.g, Lus10002797.g, Lus10002843.g, Lus10002863.g, Lus10002868.g, Lus10002881.g, Lus10002887.g, Lus10002977.g, Lus10003046.g, Lus10003117.g, Lus10003120.g, Lus10003145.g, Lus10003174.g, Lus10003293.g, Lus10003310.g, Lus10003328.g, Lus10003341.g, Lus10003399.g, Lus10003522.g,
Lus10003623.g, Lus10003729.g, Lus10003878.g, Lus10003887.g, Lus10003984.g, Lus10004067.g, Lus10004198.g, Lus10004199.g, Lus10004233.g, Lus10004234.g, Lus10004238.g, Lus10004284.g, Lus10004390.g, Lus10004439.g, Lus10004440.g, Lus10004744.g, Lus10004988.g, Lus10005110.g, Lus10005259.g, Lus10005269.g, Lus10005352.g, Lus10005546.g, Lus10005579.g, Lus10005662.g, Lus10005712.g,
Lus10005861.g, Lus10005880.g, Lus10005907.g, Lus10006159.g, Lus10006160.g, Lus10006169.g, Lus10006189.g, Lus10006195.g, Lus10006284.g, Lus10006530.g, Lus10006550.g, Lus10006588.g, Lus10006675.g, Lus10006710.g, Lus10006737.g, Lus10006775.g, Lus10006821.g, Lus10006982.g, Lus10007090.g, Lus10007125.g, Lus10007202.g, Lus10007240.g, Lus10007640.g, Lus10007692.g, Lus10007699.g,
Lus10007708.g, Lus10007801.g, Lus10007888.g, Lus10008130.g, Lus10008334.g, Lus10008365.g, Lus10008638.g, Lus10008912.g, Lus10009090.g, Lus10009121.g, Lus10009172.g, Lus10009231.g, Lus10009384.g, Lus10009528.g, Lus10009577.g, Lus10010050.g, Lus10010058.g, Lus10010061.g, Lus10010162.g, Lus10010184.g, Lus10010186.g, Lus10010297.g, Lus10010509.g, Lus10010565.g, Lus10010715.g,
Lus10010737.g, Lus10010750.g, Lus10010787.g, Lus10010924.g, Lus10011002.g, Lus10011059.g, Lus10011102.g, Lus10011153.g, Lus10011154.g, Lus10011251.g, Lus10011353.g, Lus10011364.g, Lus10011396.g, Lus10011576.g, Lus10011631.g, Lus10011644.g, Lus10011647.g, Lus10011710.g, Lus10011803.g, Lus10011871.g, Lus10011918.g, Lus10011925.g, Lus10012018.g, Lus10012034.g, Lus10012035.g,
Lus10012244.g, Lus10012411.g, Lus10012428.g, Lus10012565.g, Lus10012638.g, Lus10012652.g, Lus10012661.g, Lus10012704.g, Lus10012815.g, Lus10012826.g, Lus10012947.g, Lus10013035.g, Lus10013049.g, Lus10013063.g, Lus10013115.g, Lus10013149.g, Lus10013239.g, Lus10013257.g, Lus10013316.g, Lus10013365.g, Lus10013403.g, Lus10013461.g, Lus10013462.g, Lus10013625.g, Lus10013711.g,
Lus10013915.g, Lus10013939.g, Lus10014004.g, Lus10014020.g, Lus10014030.g, Lus10014054.g, Lus10014253.g, Lus10014541.g, Lus10014561.g, Lus10014694.g, Lus10014717.g, Lus10014749.g, Lus10014760.g, Lus10014989.g, Lus10015006.g, Lus10015022.g, Lus10015028.g, Lus10015058.g, Lus10015104.g, Lus10015139.g, Lus10015178.g, Lus10015235.g, Lus10015450.g, Lus10015603.g, Lus10015639.g,
Lus10015746.g, Lus10015771.g, Lus10015815.g, Lus10015904.g, Lus10015953.g, Lus10016030.g, Lus10016037.g, Lus10016483.g, Lus10016574.g, Lus10016575.g, Lus10016808.g, Lus10016878.g, Lus10016951.g, Lus10016966.g, Lus10016972.g, Lus10017117.g, Lus10017201.g, Lus10017206.g, Lus10017732.g, Lus10017790.g, Lus10017797.g, Lus10017828.g, Lus10017829.g, Lus10018157.g, Lus10018372.g,
Lus10018421.g, Lus10018427.g, Lus10018432.g, Lus10018530.g, Lus10018575.g, Lus10018628.g, Lus10018926.g, Lus10019019.g, Lus10019169.g, Lus10019183.g, Lus10019244.g, Lus10019409.g, Lus10019508.g, Lus10019923.g, Lus10019934.g, Lus10020006.g, Lus10020087.g, Lus10020384.g, Lus10020466.g, Lus10020792.g, Lus10020887.g, Lus10020895.g, Lus10021044.g, Lus10021062.g, Lus10021105.g,
Lus10021278.g, Lus10021390.g, Lus10021600.g, Lus10021615.g, Lus10021625.g, Lus10021649.g, Lus10021698.g, Lus10021989.g, Lus10022015.g, Lus10022062.g, Lus10022154.g, Lus10022242.g, Lus10022363.g, Lus10022394.g, Lus10022514.g, Lus10022644.g, Lus10022730.g, Lus10022753.g, Lus10022764.g, Lus10022828.g, Lus10022849.g, Lus10023001.g, Lus10023228.g, Lus10023376.g, Lus10023513.g,
Lus10023514.g, Lus10023562.g, Lus10023761.g, Lus10023791.g, Lus10023902.g, Lus10024139.g, Lus10024170.g, Lus10024181.g, Lus10024205.g, Lus10024303.g, Lus10024353.g, Lus10024432.g, Lus10024581.g, Lus10024600.g, Lus10024622.g, Lus10024784.g, Lus10024874.g, Lus10024981.g, Lus10025156.g, Lus10025157.g, Lus10025265.g, Lus10025300.g, Lus10025317.g, Lus10025327.g, Lus10025370.g,
Lus10025488.g, Lus10025576.g, Lus10025739.g, Lus10025931.g, Lus10026138.g, Lus10026247.g, Lus10026403.g, Lus10026467.g, Lus10026493.g, Lus10026504.g, Lus10026505.g, Lus10026722.g, Lus10027038.g, Lus10027386.g, Lus10027427.g, Lus10027542.g, Lus10027624.g, Lus10027639.g, Lus10027722.g, Lus10027778.g, Lus10027945.g, Lus10027972.g, Lus10027981.g, Lus10027999.g, Lus10028373.g,
Lus10028471.g, Lus10028523.g, Lus10028560.g, Lus10028627.g, Lus10028790.g, Lus10028858.g, Lus10029002.g, Lus10029006.g, Lus10029126.g, Lus10029200.g, Lus10029310.g, Lus10029318.g, Lus10029402.g, Lus10029403.g, Lus10029538.g, Lus10029606.g, Lus10029622.g, Lus10029657.g, Lus10029666.g, Lus10029692.g, Lus10029717.g, Lus10029805.g, Lus10029957.g, Lus10030010.g, Lus10030012.g,
Lus10030188.g, Lus10030254.g, Lus10030289.g, Lus10030303.g, Lus10030322.g, Lus10030374.g, Lus10030472.g, Lus10030498.g, Lus10030533.g, Lus10030631.g, Lus10030659.g, Lus10030665.g, Lus10030717.g, Lus10030749.g, Lus10030828.g, Lus10031249.g, Lus10031493.g, Lus10031500.g, Lus10031506.g, Lus10031539.g, Lus10031612.g, Lus10031667.g, Lus10031685.g, Lus10031700.g, Lus10031827.g,
Lus10031870.g, Lus10031873.g, Lus10031984.g, Lus10032125.g, Lus10032145.g, Lus10032309.g, Lus10032341.g, Lus10032557.g, Lus10032611.g, Lus10032665.g, Lus10033022.g, Lus10033073.g, Lus10033238.g, Lus10033389.g, Lus10033422.g, Lus10033540.g, Lus10033541.g, Lus10033732.g, Lus10033965.g, Lus10034024.g, Lus10034096.g, Lus10034100.g, Lus10034180.g, Lus10034347.g, Lus10034590.g,
Lus10034687.g, Lus10034772.g, Lus10034810.g, Lus10034886.g, Lus10035042.g, Lus10035313.g, Lus10035315.g, Lus10035446.g, Lus10035447.g, Lus10036204.g, Lus10036253.g, Lus10036263.g, Lus10036418.g, Lus10036544.g, Lus10036654.g, Lus10036664.g, Lus10036783.g, Lus10036784.g, Lus10036971.g, Lus10037034.g, Lus10037039.g, Lus10037446.g, Lus10037459.g, Lus10037733.g, Lus10037781.g,
Lus10037844.g, Lus10037877.g, Lus10037998.g, Lus10038246.g, Lus10038343.g, Lus10038589.g, Lus10038685.g, Lus10038740.g, Lus10038846.g, Lus10038866.g, Lus10038869.g, Lus10039152.g, Lus10039231.g, Lus10039338.g, Lus10039553.g, Lus10039585.g, Lus10039620.g, Lus10039677.g, Lus10039752.g, Lus10039755.g, Lus10039772.g, Lus10039790.g, Lus10039865.g, Lus10039901.g, Lus10039965.g,
Lus10039973.g, Lus10040357.g, Lus10040398.g, Lus10040448.g, Lus10040464.g, Lus10040624.g, Lus10040684.g, Lus10040898.g, Lus10040955.g, Lus10040967.g, Lus10041004.g, Lus10041062.g, Lus10041064.g, Lus10041093.g, Lus10041384.g, Lus10041395.g, Lus10041411.g, Lus10041526.g, Lus10041593.g, Lus10041674.g, Lus10041705.g, Lus10041707.g, Lus10041748.g, Lus10041932.g, Lus10041937.g,
Lus10041947.g, Lus10042012.g, Lus10042075.g, Lus10042144.g, Lus10042247.g, Lus10042260.g, Lus10042355.g, Lus10042363.g, Lus10042427.g, Lus10042490.g, Lus10042572.g, Lus10042608.g, Lus10042615.g, Lus10042698.g, Lus10043058.g, Lus10043059.g, Lus10043108.g, Lus10043186.g, Lus10043222.g, Lus10043266.g, Lus10043378.g, Lus10043383.g
